# Folate biosynthesis - Theileria annulata
KEGG pathway tan00790
Organism: Theileria annulata (Eukaryotes > Protists > Alveolates > Apicomplexans)
The steps and any description are KEGG's general ones. This genome's genes are matched to them by orthology.
Class: Metabolism > Metabolism of cofactors and vitamins

[Reactions]
* 7,8-Dihydroneopterin 3'-triphosphate => 7,8-Dihydroneopterin. 7,8-Dihydroneopterin 3'-triphosphate + 3 H2O <=> 7,8-Dihydroneopterin + 3 Orthophosphate (R04620, EC 3.1.3.1). Catalysed by alkaline phosphatase D: TA05510.
* Dihydrofolate <=> Tetrahydrofolate. Tetrahydrofolate + NAD+ <=> Dihydrofolate + NADH + H+ (R00936, EC 1.5.1.3). Catalysed by dihydrofolate reductase / thymidylate synthase: TA08775.
* Dihydrofolate <=> Tetrahydrofolate. Tetrahydrofolate + NADP+ <=> Dihydrofolate + NADPH + H+ (R00939, EC 1.5.1.3). Catalysed by dihydrofolate reductase / thymidylate synthase: TA08775.
* Dihydrofolate <=> Folate. Dihydrofolate + NAD+ <=> Folate + NADH + H+ (R02235, EC 1.5.1.3). Catalysed by dihydrofolate reductase / thymidylate synthase: TA08775.
* Folate => Tetrahydrofolate. Tetrahydrofolate + 2 NAD+ <=> Folate + 2 NADH + 2 H+ (R00937, EC 1.5.1.3). Catalysed by dihydrofolate reductase / thymidylate synthase: TA08775.
* Folate => Tetrahydrofolate. Tetrahydrofolate + 2 NADP+ <=> Folate + 2 NADPH + 2 H+ (R00940, EC 1.5.1.3). Catalysed by dihydrofolate reductase / thymidylate synthase: TA08775.
* Dihydrofolate <=> Folate. Dihydrofolate + NADP+ <=> Folate + NADPH + H+ (R02236, EC 1.5.1.3). Catalysed by dihydrofolate reductase / thymidylate synthase: TA08775.
